E_coli_KTE31_388739.3_r30_removed (MGXlab/DNNGIOR): Amino sugar and nucleotide sugar metabolism
Organism: Roseobacter sp. SK209-2-6
10 reactions and 12 genes.
The model file names no subsystems; reactions are grouped by the subsystem or pathway that their identifiers have in BiGG, VMH, KEGG or MetaCyc, so a group may be only a fragment of its pathway.

1. CDPglucose 4,6-hydro-lyase, EC 4.2.1.45
   CDP-glucose -> CDP-4-dehydro-6-deoxy-D-glucose + H2O  (cytosol)
   Genes: fig|388739.3.peg.4129

2. N-acetylmuramate 6-phosphate hydro-lyase (N-acetyl-D-glucosamine 6-phosphate forming), EC 4.2.1.126
   H2O + MurNAc 6-phosphate <-> H+ + D-Lactate + N-Acetyl-D-glucosamine 6-phosphate  (cytosol)
   Genes: fig|388739.3.peg.2077

3. N-Acetyl-D-glucosamine-6-phosphate amidohydrolase, EC 3.5.1.25
   N-Acetyl-D-glucosamine 6-phosphate + H2O <-> Acetate + D-Glucosamine phosphate  (cytosol)
   Genes: fig|388739.3.peg.2081

4. D-glucosamine-6-phosphate aminohydrolase (ketol isomerizing), EC 3.5.99.6
   H2O + D-Glucosamine phosphate -> NH3 + D-fructose-6-phosphate  (cytosol)
   Genes: fig|388739.3.peg.2080

5. D-Glucosamine 1-phosphate 1,6-phosphomutase, EC 5.4.2.10
   D-Glucosamine1-phosphate <-> D-Glucosamine phosphate  (cytosol)
   Genes: fig|388739.3.peg.3042 or fig|388739.3.peg.4421

6. UDP-N-acetylmuramate:NADP+ oxidoreductase, EC 1.1.1.158, 1.3.1.98
   NADP + UDP-MurNAc <-> UDP-N-acetylglucosamine enolpyruvate + NADPH + H+  (cytosol)
   Genes: fig|388739.3.peg.4375 or fig|388739.3.peg.4374

7. Phosphoenolpyruvate:UDP-N-acetyl-D-glucosamine 1-carboxyvinyl-transferase, EC 2.5.1.7
   UDP-N-acetylglucosamine + Phosphoenolpyruvate -> Phosphate + UDP-N-acetylglucosamine enolpyruvate  (cytosol)
   Genes: fig|388739.3.peg.3903

8. chitobiose N-acetylglucosaminohydrolase, EC 3.2.1.52
   Chitobiose + H2O -> 2 N-Acetyl-D-glucosamine  (cytosol)
   Genes: fig|388739.3.peg.2569

9. UDP-N-acetyl-D-glucosamine:NAD+ 6-oxidoreductase, EC 1.1.1.136
   H2O + 2 NAD + UDP-N-acetylglucosamine <-> UDP-N-acetyl-D-glucosaminouronate + 2 NADH + 3 H+  (cytosol)
   Genes: fig|388739.3.peg.4191

10. Acetyl-CoA:D-glucosamine-1-phosphate N-acetyltransferase, EC 2.3.1.157
   D-Glucosamine1-phosphate + Acetyl-CoA -> N-Acetyl-D-glucosamine1-phosphate + CoA + H+  (cytosol)
   Genes: fig|388739.3.peg.3460

Genes: fig|388739.3.peg.4129, fig|388739.3.peg.2081, fig|388739.3.peg.2077, fig|388739.3.peg.2080, fig|388739.3.peg.4375, fig|388739.3.peg.4374, fig|388739.3.peg.3903, fig|388739.3.peg.2569, fig|388739.3.peg.4191, fig|388739.3.peg.3460, fig|388739.3.peg.3042, fig|388739.3.peg.4421